Organism: Citricoccus muralis P2, genome GCF_029637705.1 (Actinomycetota); 8 of 12 orthologous groups of one pathway present.

- AtpA, FoF1-type ATP synthase, alpha subunit (COG0056; EC 7.1.2.2): P8192_RS06195 (WP_278159383.1, 545 aa)
- AtpD, FoF1-type ATP synthase, beta subunit (COG0055; EC 7.1.2.2): P8192_RS06205 (WP_270105589.1, 484 aa)
- AtpG, FoF1-type ATP synthase, gamma subunit (COG0224; EC 7.1.2.2): P8192_RS06200 (WP_278159386.1, 298 aa)
- AtpH, FoF1-type ATP synthase, delta subunit (COG0712; EC 7.1.2.2): P8192_RS06190 (WP_278159381.1, 270 aa)
- AtpC, FoF1-type ATP synthase, epsilon subunit (COG0355; EC 7.1.2.2): P8192_RS06210 (WP_270105588.1, 97 aa)
- AtpB, FoF1-type ATP synthase, membrane subunit a (COG0356; EC 7.1.2.2): P8192_RS06175 (WP_278159378.1, 270 aa)
- AtpF, FoF1-type ATP synthase, membrane subunit b or b' (COG0711; EC 7.1.2.2): P8192_RS06185 (WP_278159379.1, 191 aa)
- AtpE, FoF1-type ATP synthase, membrane subunit c/Archaeal/vacuolar-type H+-ATPase, subunit K (COG0636; EC 7.1.2.2): P8192_RS06180 (WP_270105594.1, 71 aa)
Not found in this genome: AtpI (COG3312), AtpZ (COG5336), Atp1 (COG5756), AtpR (COG5757)

Pathway or system: FoF1-type ATP synthase.
